Organism: Arabidopsis halleri

Inferred computationally, by protein orthology, from the curated rice pathway; names of forms and residue numbers follow that pathway's proteins.

Steps (the source gives no order; links and order are inferred where one step's product is used by another):

Reaction 1: Synthesis of highly branched alpha-glucan
Inputs: a 1,4-alpha-D-glucan
Outputs: a 1,4-alpha-D-glucan
Location: plastid stroma
Catalysed by: Homologues of SBEIII, 1,4-alpha-glucan branching enzyme activity (EC 2.4.1.18)
Where:
  a 1,4-alpha-D-glucan = (1->4)-alpha-D-glucan
  Homologues of SBEIII = any of g15829, g03544
Followed by: step 4, step 2

Reaction 2: Synthesis of amylose
Inputs: ADP-alpha-D-glucose + a 1,4-alpha-D-glucan
Outputs: ADP + amylose
Location: plastid stroma
Catalysed by: g17621, alpha-1,4-glucan glucosyltransferase (NDP-glucose donor) activity (EC 2.4.1.242)
Where:
  ADP-alpha-D-glucose = ADP alpha-D-glucoside
Followed by: step 3

Reaction 3: Conversion of amylose to amylopectin
Inputs: amylose
Outputs: amylopectin
Location: plastid stroma

Reaction 4: Synthesis of amylopectin
Inputs: a 1,4-alpha-D-glucan
Outputs: amylopectin
Location: plastid stroma
Catalysed by: DBE, isoamylase activity (EC 3.2.1.68)
Where:
  DBE = any of g12560, g15746

Reaction 5: Conversion of Rab5a:GDP into Rab5a:GTP
Inputs: Rab5a:GDP [Golgi-associated vesicle] + GTP [cytosol]
Outputs: Rab5a:GTP [Golgi-associated vesicle] + GDP [cytosol]
Activators (+): GPA3-VPS9a complex [trans-Golgi network membrane]
Where:
  Rab5a:GDP = complex of Homologues of Rab5a, GDP
  Homologues of Rab5a = any of g29367, g15466
  Rab5a:GTP = complex of Homologues of Rab5a, GTP
  GPA3-VPS9a complex = complex of g03539, Ghost homologue of VPS9a
Followed by: step 6

Reaction 6: Physical interaction of GPA3 with Rab5a via VPS9a
Inputs: GPA3-VPS9a complex [trans-Golgi network membrane] + Rab5a:GTP [Golgi-associated vesicle]
Outputs: GPA3-VPS9a-Rab5a:GTP [Golgi-associated vesicle]
Where:
  GPA3-VPS9a-Rab5a:GTP = complex of GPA3-VPS9a complex, Rab5a:GTP

Participating genes (sub-pathways included) (29): g00015, g01958, g02595, g02800, g03539, g03544, g03815, g03824, g04924, g08345, g09358, g11117, g12560, g12916, g13147, g13681, g14057, g15466, g15746, g15829, g15902, g17621, g17747, g22601, g23406, g23967, g25298, g27409, g29367

Pathway: Regulatory network of nutrient accumulation
Plant Reactome R-AHA-9626305

Part of: Seed development
Contains the pathways:
- Starch biosynthesis